Pathway: Phenylalanine, tyrosine and tryptophan biosynthesis - Pelagerythrobacter marensis
KEGG pathway amx00400
Organism: Pelagerythrobacter marensis (Prokaryotes > Bacteria > Alphaproteobacteria > Pelagerythrobacter)
Derived from the reference map by orthology, which does not show that the pathway is active here.
Class: Metabolism > Amino acid metabolism

[Shikimate pathway, phosphoenolpyruvate + erythrose-4P => chorismate (module M00022, complete in this genome)]
(1) Phosphoenolpyruvate + D-Erythrose 4-phosphate => 2-Dehydro-3-deoxy-D-arabino-heptonate 7-phosphate. Phosphoenolpyruvate + D-Erythrose 4-phosphate + H2O <=> 2-Dehydro-3-deoxy-D-arabino-heptonate 7-phosphate + Orthophosphate (R01826, EC 2.5.1.54). Catalysed by 3-deoxy-7-phosphoheptulonate synthase: AM2010_1518.
(2) 2-Dehydro-3-deoxy-D-arabino-heptonate 7-phosphate => 3-Dehydroquinate. 2-Dehydro-3-deoxy-D-arabino-heptonate 7-phosphate <=> 3-Dehydroquinate + Orthophosphate (R03083, EC 4.2.3.4). Catalysed by 3-dehydroquinate synthase: AM2010_998.
(3) 3-Dehydroquinate <=> 3-Dehydroshikimate. 3-Dehydroquinate <=> 3-Dehydroshikimate + H2O (R03084, EC 4.2.1.10). Catalysed by 3-dehydroquinate dehydratase II: AM2010_683.
(4) 3-Dehydroshikimate <=> Shikimate. Shikimate + NADP+ <=> 3-Dehydroshikimate + NADPH + H+ (R02413, EC 1.1.1.25). Catalysed by shikimate dehydrogenase: AM2010_2249.
(5) Shikimate => Shikimate 3-phosphate. ATP + Shikimate <=> ADP + Shikimate 3-phosphate (R02412, EC 2.7.1.71). Catalysed by shikimate kinase: AM2010_997.
(6) Shikimate 3-phosphate <=> 5-O-(1-Carboxyvinyl)-3-phosphoshikimate. Phosphoenolpyruvate + Shikimate 3-phosphate <=> Orthophosphate + 5-O-(1-Carboxyvinyl)-3-phosphoshikimate (R03460, EC 2.5.1.19). Catalysed by 3-phosphoshikimate 1-carboxyvinyltransferase: AM2010_637.
(7) 5-O-(1-Carboxyvinyl)-3-phosphoshikimate => Chorismate. 5-O-(1-Carboxyvinyl)-3-phosphoshikimate <=> Chorismate + Orthophosphate (R01714, EC 4.2.3.5). Catalysed by chorismate synthase: AM2010_2682.

[Tryptophan biosynthesis, chorismate => tryptophan (module M00023, partly present)]
(1) Chorismate => Anthranilate. Chorismate + Ammonia <=> Anthranilate + Pyruvate + H2O (R00985, EC 4.1.3.27). Catalysed by anthranilate synthase component II: AM2010_1149. Alternatively: Chorismate + L-Glutamine <=> Anthranilate + Pyruvate + L-Glutamate (R00986, EC 4.1.3.27). Catalysed by anthranilate synthase component II: AM2010_1149.
(2) Anthranilate <=> N-(5-Phospho-D-ribosyl)anthranilate. N-(5-Phospho-D-ribosyl)anthranilate + Diphosphate <=> Anthranilate + 5-Phospho-alpha-D-ribose 1-diphosphate (R01073, EC 2.4.2.18). Catalysed by anthranilate phosphoribosyltransferase: AM2010_1150.
(3) N-(5-Phospho-D-ribosyl)anthranilate <=> 1-(2-Carboxyphenylamino)-1-deoxy-D-ribulose 5-phosphate (R03509, EC 5.3.1.24). Catalysed by phosphoribosylanthranilate isomerase: AM2010_1204.
(4) 1-(2-Carboxyphenylamino)-1-deoxy-D-ribulose 5-phosphate <=> Indoleglycerol phosphate. 1-(2-Carboxyphenylamino)-1-deoxy-D-ribulose 5-phosphate <=> Indoleglycerol phosphate + CO2 + H2O (R03508, EC 4.1.1.48). Catalysed by indole-3-glycerol phosphate synthase: AM2010_1277.
(5) Indoleglycerol phosphate <=> L-Tryptophan. L-Serine + Indoleglycerol phosphate <=> L-Tryptophan + D-Glyceraldehyde 3-phosphate + H2O (R02722, EC 4.2.1.20). Catalysed by tryptophan synthase alpha chain: AM2010_1207; tryptophan synthase beta chain: AM2010_1206.

[Phenylalanine biosynthesis, chorismate => phenylpyruvate => phenylalanine (module M00024, partly present)]
(1) Chorismate <=> Prephenate. Reaction R01715. No gene is listed for this step.
(2) Prephenate => Phenylpyruvate. Prephenate <=> Phenylpyruvate + H2O + CO2 (R01373, EC 4.2.1.51). Catalysed by prephenate dehydratase: AM2010_17.
(3) Phenylpyruvate <=> L-Phenylalanine. L-Phenylalanine + 2-Oxoglutarate <=> Phenylpyruvate + L-Glutamate (R00694, EC 2.6.1.1, 2.6.1.57, 2.6.1.9). Catalysed by aspartate aminotransferase: AM2010_2431; histidinol-phosphate aminotransferase: AM2010_2592; aromatic-amino-acid transaminase: AM2010_1845.

[Tyrosine biosynthesis, chorismate => HPP => tyrosine (module M00025, partly present)]
(1) Chorismate <=> Prephenate. Reaction R01715. No gene is listed for this step.
(2) Prephenate <=> 3-(4-Hydroxyphenyl)pyruvate. Prephenate + NAD+ <=> 3-(4-Hydroxyphenyl)pyruvate + CO2 + NADH + H+ (R01728, EC 1.3.1.12). Catalysed by cyclohexadieny/prephenate dehydrogenase: AM2010_2593.
(3) 3-(4-Hydroxyphenyl)pyruvate <=> L-Tyrosine. L-Tyrosine + 2-Oxoglutarate <=> 3-(4-Hydroxyphenyl)pyruvate + L-Glutamate (R00734, EC 2.6.1.1, 2.6.1.57, 2.6.1.9). Catalysed by aspartate aminotransferase: AM2010_2431; histidinol-phosphate aminotransferase: AM2010_2592; aromatic-amino-acid transaminase: AM2010_1845.

[Tyrosine biosynthesis, chorismate => arogenate => tyrosine (module M00040, partly present)]
(1) Chorismate <=> Prephenate. Reaction R01715. No gene is listed for this step.
(2) Prephenate => L-Arogenate. Oxaloacetate + L-Arogenate <=> L-Aspartate + Prephenate (R01731, EC 2.6.1.57). Catalysed by aromatic-amino-acid transaminase: AM2010_1845.
(3) L-Arogenate => L-Tyrosine. L-Arogenate + NAD+ <=> L-Tyrosine + CO2 + NADH + H+ (R00732, EC 1.3.1.43). Catalysed by cyclohexadieny/prephenate dehydrogenase: AM2010_2593.

[Further reactions]
- L-Arogenate => L-Phenylalanine. L-Arogenate <=> L-Phenylalanine + H2O + CO2 (R00691, EC 4.2.1.51). Catalysed by prephenate dehydratase: AM2010_17.
- Indoleglycerol phosphate <=> Indole. Indoleglycerol phosphate <=> Indole + D-Glyceraldehyde 3-phosphate (R02340, EC 4.2.1.20). Catalysed by tryptophan synthase alpha chain: AM2010_1207; tryptophan synthase beta chain: AM2010_1206.
- Indole => L-Tryptophan. L-Serine + Indole <=> L-Tryptophan + H2O (R00674, EC 4.2.1.20). Catalysed by tryptophan synthase alpha chain: AM2010_1207; tryptophan synthase beta chain: AM2010_1206.
- L-Phenylalanine => L-Tyrosine. Tetrahydrobiopterin + L-Phenylalanine + Oxygen <=> Dihydrobiopterin + L-Tyrosine + H2O (R01795, EC 1.14.16.1). Catalysed by phenylalanine-4-hydroxylase: AM2010_2630.

[Modules complete in this genome]
- Shikimate pathway, phosphoenolpyruvate + erythrose-4P => chorismate (M00022)
